Organism: Hansenula ciferrii. Proteins placed by automatic annotation (unreviewed entries).

Sub-pathway: GMP from XMP (L-Gln route)
Step 1 of 1: GMP synthase (glutamine-hydrolyzing) (EC 6.3.5.2). Genes: GUA1 (BN7_579, K0KFN1)
  XMP + L-glutamine + ATP + H2O = GMP + L-glutamate + AMP + diphosphate + 2 H(+) [RHEA:11680]

Pathway: GMP biosynthesis (purine metabolism) in Hansenula ciferrii.
